Phospholipid metabolism in Smithornis capensis

Class: Lipid metabolism. Proteins placed by automatic annotation (unreviewed entries).

Member: phosphatidate phosphatase (EC 3.1.3.4); diacylglycerol diphosphate phosphatase (EC 3.6.1.75); 2-lysophosphatidate phosphatase (EC 3.1.3.106). Genes: Plpp1 (SMICAP_R03872, A0A7K8QRE4)
  a 1,2-diacyl-sn-glycero-3-phosphate + H2O = a 1,2-diacyl-sn-glycerol + phosphate [RHEA:27429]
  an N-acylsphing-4-enine 1-phosphate + H2O = an N-acylsphing-4-enine + phosphate [RHEA:33743]
  1,2-dihexadecanoyl-sn-glycero-3-phosphate + H2O = 1,2-dihexadecanoyl-sn-glycerol + phosphate [RHEA:43236]
  (9Z)-octadecenoyl-sn-glycero-3-phosphate + H2O = (9Z-octadecenoyl)-glycerol + phosphate [RHEA:50884]
  1,2-di-(9Z-octadecenoyl)-sn-glycero-3-phosphate + H2O = 1,2-di-(9Z-octadecenoyl)-sn-glycerol + phosphate [RHEA:43244]
  N-(9Z-octadecenoyl)-ethanolamine phosphate + H2O = N-(9Z-octadecenoyl) ethanolamine + phosphate [RHEA:62160]
  N-(octanoyl)-sphing-4-enine-1-phosphate + H2O = N-octanoylsphing-4-enine + phosphate [RHEA:62040]
  sphing-4-enine 1-phosphate + H2O = sphing-4-enine + phosphate [RHEA:27518]
  a monoacyl-sn-glycero-3-phosphate + H2O = a monoacylglycerol + phosphate [RHEA:46736]
  a 1,2-diacyl-sn-glycerol 3-diphosphate + H2O = a 1,2-diacyl-sn-glycero-3-phosphate + phosphate + H(+) [RHEA:27449]
  1-(9Z-octadecenoyl)-sn-glycero-3-phosphate + H2O = 1-(9Z-octadecenoyl)-sn-glycerol + phosphate [RHEA:39835]
  a 1-acyl-sn-glycero-3-phosphate + H2O = a 1-acyl-sn-glycerol + phosphate [RHEA:33155]
  1-hexadecanoyl-2-(9Z-octadecenoyl)-sn-glycero-3-phosphate + H2O = 1-hexadecanoyl-2-(9Z-octadecenoyl)-sn-glycerol + phosphate [RHEA:41255]
Other members. Genes: Plpp4_0 (SMICAP_R11804, A0A7K8Q723), Lpcat1 (SMICAP_R01928, A0A7K8QGQ3), Plpp4_1 (SMICAP_R11507, A0A7K8R6W6)
